MapMan bin: External stimuli response > symbiont > symbiosis signalling pathway > NSP1-NSP2 nodulation initiation complex
Species: Solanum tuberosum
Database: MapMan bin assignment (PLAZA 5.0)
Identifier: 26.10.1.6
Parent bin: External stimuli response > symbiont > symbiosis signalling pathway
Child terms with annotated genes: External stimuli response > symbiont > symbiosis signalling pathway > NSP1-NSP2 nodulation initiation complex > component NSP1 (1); External stimuli response > symbiont > symbiosis signalling pathway > NSP1-NSP2 nodulation initiation complex > component NSP2 (1)

External stimuli response > symbiont > symbiosis signalling pathway > NSP1-NSP2 nodulation initiation complex > component NSP1 (1):
- PGSC0003DMG400039263

External stimuli response > symbiont > symbiosis signalling pathway > NSP1-NSP2 nodulation initiation complex > component NSP2 (1):
- LOC102585836 (nodulation-signaling pathway 2 protein)
